D-tagatose 6-phosphate degradation in Proteus columbae

Class: Carbohydrate metabolism. Proteins placed by automatic annotation (unreviewed entries).

Other members. Genes: kbaZ (F1325_14060, A0A6I7D9S5), F1325_14085 (A0A6I7DDK3)
